L-methionine biosynthesis III

Organism: Rhodobacter sphaeroides 2.4.1
Source: GCF_000012905Cyc 28.1 (computationally predicted pathway/genome database)

Identifier: HSERMETANA-PWY
Synonyms: L-methionine biosynthesis by sulfhydrylation
Pathway class: L-methionine De Novo Biosynthesis
Sub-pathways: L-homocysteine biosynthesis
Linked pathways: L-homoserine -> L-homoserine biosynthesis
Evidence: computational

Steps:
[L-homocysteine biosynthesis]
1. L-homoserine + acetyl-CoA => O-acetyl-L-homoserine + coenzyme A (EC 2.3.1.31; HOMOSERINE-O-ACETYLTRANSFERASE-RXN)
   enzyme: homoserine O-acetyltransferase, encoded by RSP_0010; evidence: computational, PMID 15189570
2. O-acetyl-L-homoserine + hydrogen sulfide => H+ + L-homocysteine + acetate (EC 2.5.1.49; ACETYLHOMOSER-CYS-RXN)
   enzyme: O-acetylhomoserine sulfhydrylase, encoded by RSP_4161, RSP_2431
3. L-homocysteine + a 5-methyltetrahydrofolate => L-methionine + a tetrahydrofolate (EC 2.1.1.13; HOMOCYSMETB12-RXN)
   enzyme: methionine synthase I, encoded by RSP_2124
   enzyme: methionine synthase (B12-dependent), encoded by RSP_3346, RSP_3347
   enzyme: Pterin binding enzyme, encoded by RSP_2768
   enzyme: Putative dimethylamine corrinoid protein, encoded by mtbC (RSP_2122)
4. 5-methyltetrahydropteroyl tri-L-glutamate + L-homocysteine => tetrahydropteroyl tri-L-glutamate + L-methionine (EC 2.1.1.14; HOMOCYSMET-RXN)
   enzyme: methionine synthase (B12-dependent), encoded by RSP_3346, RSP_3347
   enzyme: methionine synthase I, encoded by RSP_2124
   follows step 2

Genes (8): RSP_0010, RSP_4161, RSP_2431, RSP_2124, RSP_3346, RSP_3347, RSP_2768, mtbC
